# Mrgprx1
Organism: Mus musculus (translated from human by orthology)
Evidence: text mining, prediction, high-throughput screens or automatic expansion of pathway diagrams; not curated as such by hand
Identifier: Q8CIP3
Protein name: Mas-related G protein-coupled receptor member X1

Text-mined or predicted regulation:
Transcription factors without a cited paper, each regulates transcription of Mrgprx1: Cebpa, Ctcf, E2f1, Egr1, Foxa1, Gata2, Runx1, Stat1, Tal1, Tfap2c [PAZAR, DoRothEA confidence D]